Protein biosynthesis > ribosome biogenesis > small ribosomal subunit (SSU) > SSU processome > pre-40S ribosomal subunit nuclear assembly > UtpC module > assembly factor (RRP7)
Oryza alta, MapMan bin assignment (PLAZA 5.0)

Identifier: 17.1.3.2.1.4.2
Parent bin: Protein biosynthesis > ribosome biogenesis > small ribosomal subunit (SSU) > SSU processome > pre-40S ribosomal subunit nuclear assembly > UtpC module

Genes assigned to this bin (2):
- GWHGAZTO072210
- GWHGAZTO020576
